Fatty acid degradation - Caulobacter henricii
KEGG pathway chq00071
Organism: Caulobacter henricii (Prokaryotes > Bacteria > Alphaproteobacteria > Caulobacter)
Genes are placed on KEGG's reference pathway by orthology. The organism may not use every step.
Class: Metabolism > Lipid metabolism

## beta-Oxidation (module M00087, complete in this genome)
1) Palmitoyl-CoA => trans-Hexadec-2-enoyl-CoA. Palmitoyl-CoA + FAD <=> trans-Hexadec-2-enoyl-CoA + FADH2 (R01279, EC 1.3.8.7, 1.3.8.8). Catalysed by acyl-CoA dehydrogenase: AQ619_01575, AQ619_05765, AQ619_04935, AQ619_16165, AQ619_02640; long-chain-acyl-CoA dehydrogenase: AQ619_16765.
2) trans-Hexadec-2-enoyl-CoA <=> (S)-3-Hydroxyhexadecanoyl-CoA. (S)-3-Hydroxyhexadecanoyl-CoA <=> trans-Hexadec-2-enoyl-CoA + H2O (R04738, EC 4.2.1.17). Catalysed by 3-hydroxyacyl-CoA dehydrogenase / enoyl-CoA hydratase / 3-hydroxybutyryl-CoA epimerase: AQ619_16785.
3) (S)-3-Hydroxyhexadecanoyl-CoA <=> 3-Oxopalmitoyl-CoA. (S)-3-Hydroxyhexadecanoyl-CoA + NAD+ <=> 3-Oxopalmitoyl-CoA + NADH + H+ (R04737, EC 1.1.1.35). Catalysed by 3-hydroxyacyl-CoA dehydrogenase / enoyl-CoA hydratase / 3-hydroxybutyryl-CoA epimerase: AQ619_16785; 3-hydroxyacyl-CoA dehydrogenase: AQ619_14710.
4) 3-Oxopalmitoyl-CoA <=> Tetradecanoyl-CoA + Acetyl-CoA. Reaction R03991. No gene is listed for this step.
5) Tetradecanoyl-CoA => trans-Tetradec-2-enoyl-CoA. Tetradecanoyl-CoA + FAD <=> trans-Tetradec-2-enoyl-CoA + FADH2 (R03990, EC 1.3.8.7, 1.3.8.8). Catalysed by acyl-CoA dehydrogenase: AQ619_01575, AQ619_05765, AQ619_04935, AQ619_16165, AQ619_02640; long-chain-acyl-CoA dehydrogenase: AQ619_16765.
6) trans-Tetradec-2-enoyl-CoA <=> (S)-3-Hydroxytetradecanoyl-CoA. (S)-3-Hydroxytetradecanoyl-CoA <=> trans-Tetradec-2-enoyl-CoA + H2O (R04740, EC 4.2.1.17). Catalysed by 3-hydroxyacyl-CoA dehydrogenase / enoyl-CoA hydratase / 3-hydroxybutyryl-CoA epimerase: AQ619_16785.
7) (S)-3-Hydroxytetradecanoyl-CoA <=> 3-Oxotetradecanoyl-CoA. (S)-3-Hydroxytetradecanoyl-CoA + NAD+ <=> 3-Oxotetradecanoyl-CoA + NADH (R04739, EC 1.1.1.35). Catalysed by 3-hydroxyacyl-CoA dehydrogenase / enoyl-CoA hydratase / 3-hydroxybutyryl-CoA epimerase: AQ619_16785; 3-hydroxyacyl-CoA dehydrogenase: AQ619_14710.
8) 3-Oxotetradecanoyl-CoA <=> Lauroyl-CoA + Acetyl-CoA. Reaction R03858. No gene is listed for this step.
9) Lauroyl-CoA => 2-trans-Dodecenoyl-CoA. Lauroyl-CoA + FAD <=> 2-trans-Dodecenoyl-CoA + FADH2 (R03857, EC 1.3.8.7, 1.3.8.8). Catalysed by acyl-CoA dehydrogenase: AQ619_01575, AQ619_05765, AQ619_04935, AQ619_16165, AQ619_02640; long-chain-acyl-CoA dehydrogenase: AQ619_16765.
10) 2-trans-Dodecenoyl-CoA <=> (S)-3-Hydroxydodecanoyl-CoA. (S)-3-Hydroxydodecanoyl-CoA <=> 2-trans-Dodecenoyl-CoA + H2O (R04170, EC 4.2.1.17). Catalysed by 3-hydroxyacyl-CoA dehydrogenase / enoyl-CoA hydratase / 3-hydroxybutyryl-CoA epimerase: AQ619_16785.
11) (S)-3-Hydroxydodecanoyl-CoA <=> 3-Oxododecanoyl-CoA. (S)-3-Hydroxydodecanoyl-CoA + NAD+ <=> 3-Oxododecanoyl-CoA + NADH + H+ (R04741, EC 1.1.1.35). Catalysed by 3-hydroxyacyl-CoA dehydrogenase / enoyl-CoA hydratase / 3-hydroxybutyryl-CoA epimerase: AQ619_16785; 3-hydroxyacyl-CoA dehydrogenase: AQ619_14710.
12) 3-Oxododecanoyl-CoA <=> Decanoyl-CoA + Acetyl-CoA. Reaction R04742. No gene is listed for this step.
13) Decanoyl-CoA => trans-Dec-2-enoyl-CoA. Decanoyl-CoA + FAD <=> trans-Dec-2-enoyl-CoA + FADH2 (R04754, EC 1.3.8.7, 1.3.8.8). Catalysed by acyl-CoA dehydrogenase: AQ619_01575, AQ619_05765, AQ619_04935, AQ619_16165, AQ619_02640; long-chain-acyl-CoA dehydrogenase: AQ619_16765.
14) trans-Dec-2-enoyl-CoA <=> (S)-Hydroxydecanoyl-CoA. (S)-Hydroxydecanoyl-CoA <=> trans-Dec-2-enoyl-CoA + H2O (R04744, EC 4.2.1.17). Catalysed by 3-hydroxyacyl-CoA dehydrogenase / enoyl-CoA hydratase / 3-hydroxybutyryl-CoA epimerase: AQ619_16785.
15) (S)-Hydroxydecanoyl-CoA <=> 3-Oxodecanoyl-CoA. (S)-Hydroxydecanoyl-CoA + NAD+ <=> 3-Oxodecanoyl-CoA + NADH + H+ (R04743, EC 1.1.1.35). Catalysed by 3-hydroxyacyl-CoA dehydrogenase: AQ619_14710.
16) 3-Oxodecanoyl-CoA <=> Octanoyl-CoA + Acetyl-CoA. Reaction R03778. No gene is listed for this step.
17) Octanoyl-CoA => trans-Oct-2-enoyl-CoA. Octanoyl-CoA + FAD <=> trans-Oct-2-enoyl-CoA + FADH2 (R03777, EC 1.3.8.7, 1.3.8.8). Catalysed by acyl-CoA dehydrogenase: AQ619_01575, AQ619_05765, AQ619_04935, AQ619_16165, AQ619_02640; long-chain-acyl-CoA dehydrogenase: AQ619_16765.
18) trans-Oct-2-enoyl-CoA <=> (S)-3-Hydroxyoctanoyl-CoA. (S)-3-Hydroxyoctanoyl-CoA <=> trans-Oct-2-enoyl-CoA + H2O (R04746, EC 4.2.1.17). Catalysed by 3-hydroxyacyl-CoA dehydrogenase / enoyl-CoA hydratase / 3-hydroxybutyryl-CoA epimerase: AQ619_16785.
19) (S)-3-Hydroxyoctanoyl-CoA <=> 3-Oxooctanoyl-CoA. (S)-3-Hydroxyoctanoyl-CoA + NAD+ <=> 3-Oxooctanoyl-CoA + NADH + H+ (R04745, EC 1.1.1.35). Catalysed by 3-hydroxyacyl-CoA dehydrogenase / enoyl-CoA hydratase / 3-hydroxybutyryl-CoA epimerase: AQ619_16785; 3-hydroxyacyl-CoA dehydrogenase: AQ619_14710.
20) 3-Oxooctanoyl-CoA <=> Hexanoyl-CoA + Acetyl-CoA. Reaction R04747. No gene is listed for this step.
21) Hexanoyl-CoA => trans-Hex-2-enoyl-CoA. Hexanoyl-CoA + FAD <=> trans-Hex-2-enoyl-CoA + FADH2 (R04751, EC 1.3.8.7, 1.3.8.8). Catalysed by acyl-CoA dehydrogenase: AQ619_01575, AQ619_05765, AQ619_04935, AQ619_16165, AQ619_02640; long-chain-acyl-CoA dehydrogenase: AQ619_16765.
22) trans-Hex-2-enoyl-CoA <=> (S)-Hydroxyhexanoyl-CoA. (S)-Hydroxyhexanoyl-CoA <=> trans-Hex-2-enoyl-CoA + H2O (R04749, EC 4.2.1.17). Catalysed by 3-hydroxyacyl-CoA dehydrogenase / enoyl-CoA hydratase / 3-hydroxybutyryl-CoA epimerase: AQ619_16785.
23) (S)-Hydroxyhexanoyl-CoA <=> 3-Oxohexanoyl-CoA. (S)-Hydroxyhexanoyl-CoA + NAD+ <=> 3-Oxohexanoyl-CoA + NADH + H+ (R04748, EC 1.1.1.35). Catalysed by 3-hydroxyacyl-CoA dehydrogenase / enoyl-CoA hydratase / 3-hydroxybutyryl-CoA epimerase: AQ619_16785; 3-hydroxyacyl-CoA dehydrogenase: AQ619_14710.
24) 3-Oxohexanoyl-CoA <=> Butanoyl-CoA + Acetyl-CoA. Acetyl-CoA + Butanoyl-CoA <=> CoA + 3-Oxohexanoyl-CoA (R01177, EC 2.3.1.9). Catalysed by acetyl-CoA C-acetyltransferase: AQ619_13235, AQ619_05740, AQ619_09685, AQ619_03580, AQ619_02370, AQ619_16200, AQ619_08375, AQ619_16780.
25) Butanoyl-CoA => Crotonoyl-CoA. Butanoyl-CoA + FAD <=> FADH2 + Crotonoyl-CoA (R01175, EC 1.3.8.7). Catalysed by acyl-CoA dehydrogenase: AQ619_01575, AQ619_05765, AQ619_04935, AQ619_16165, AQ619_02640.
26) Crotonoyl-CoA <=> (S)-3-Hydroxybutanoyl-CoA. (S)-3-Hydroxybutanoyl-CoA <=> Crotonoyl-CoA + H2O (R03026, EC 4.2.1.17). Catalysed by 3-hydroxyacyl-CoA dehydrogenase / enoyl-CoA hydratase / 3-hydroxybutyryl-CoA epimerase: AQ619_16785.
27) (S)-3-Hydroxybutanoyl-CoA <=> Acetoacetyl-CoA. (S)-3-Hydroxybutanoyl-CoA + NAD+ <=> Acetoacetyl-CoA + NADH + H+ (R01975, EC 1.1.1.35). Catalysed by 3-hydroxyacyl-CoA dehydrogenase / enoyl-CoA hydratase / 3-hydroxybutyryl-CoA epimerase: AQ619_16785; 3-hydroxyacyl-CoA dehydrogenase: AQ619_14710.
28) Acetoacetyl-CoA <=> Acetyl-CoA. 2 Acetyl-CoA <=> CoA + Acetoacetyl-CoA (R00238, EC 2.3.1.9). Catalysed by acetyl-CoA C-acetyltransferase: AQ619_13235, AQ619_05740, AQ619_09685, AQ619_03580, AQ619_02370, AQ619_16200, AQ619_08375, AQ619_16780.

## Further reactions
  Hexadecanoic acid <=> Palmitoyl-CoA. ATP + Hexadecanoic acid + CoA <=> AMP + Palmitoyl-CoA + Diphosphate (R01280, EC 6.2.1.3). Catalysed by long-chain-fatty-acid---CoA ligase: AQ619_14705, AQ619_16310.
  (S)-3-Hydroxybutanoyl-CoA <=> (R)-3-Hydroxybutanoyl-CoA (R03276, EC 5.1.2.3). Catalysed by 3-hydroxyacyl-CoA dehydrogenase / enoyl-CoA hydratase / 3-hydroxybutyryl-CoA epimerase: AQ619_16785.
  Acyl-carrier protein + Long-chain fatty acid <=> Long-chain acyl-[acyl-carrier protein]. ATP + Long-chain fatty acid + Acyl-carrier protein <=> AMP + Diphosphate + Long-chain acyl-[acyl-carrier protein] (R01406, EC 6.2.1.20). Catalysed by acyl-[acyl-carrier-protein]-phospholipid O-acyltransferase / long-chain-fatty-acid--[acyl-carrier-protein] ligase: AQ619_08880.
  Primary alcohol <=> Aldehyde. Primary alcohol + NAD+ <=> Aldehyde + NADH + H+ (R00623, EC 1.1.1.1). Catalysed by S-(hydroxymethyl)glutathione dehydrogenase / alcohol dehydrogenase: AQ619_05240, AQ619_13630.
  Aldehyde <=> Fatty acid. Aldehyde + NAD+ + H2O <=> Fatty acid + NADH + H+ (R00631, EC 1.2.1.3). Catalysed by aldehyde dehydrogenase (NAD+): AQ619_01955.
  Oxidized rubredoxin => Reduced rubredoxin. 2 Reduced rubredoxin + NAD+ + H+ <=> 2 Oxidized rubredoxin + NADH (R02000, EC 1.18.1.3). Catalysed by 3-phenylpropionate/trans-cinnamate dioxygenase ferredoxin reductase component: AQ619_00625.

## Modules complete in this genome
  beta-Oxidation, acyl-CoA synthesis (M00086)
  beta-Oxidation (M00087)
